Pathway: Biotin metabolism - Cryptococcus deneoformans JEC21
KEGG pathway cne00780
Organism: Cryptococcus deneoformans JEC21 (Eukaryotes > Fungi > Basidiomycetes > Tremellomycetes)
Derived from the reference map by orthology, which does not show that the pathway is active here.
Class: Metabolism > Metabolism of cofactors and vitamins

Biotin (vitamin H or vitamin B7) is the essential cofactor of biotin-dependent carboxylases, such as pyruvate carboxylase and acetyl-CoA carboxylase. Mammals cannot synthesize biotin, while in bacteria, fungi, and plants it is synthesized from pimelate thioester through different pathways. In E. coli and many organisms, pimelate thioester is derived from malonyl-ACP. The pathway starts with the methylation to malonyl-ACP methyl ester, followed by the fatty acid chain elongation cycle to form pimeloyl-ACP methyl ester, which is then demethylated to form pimeloyl-ACP. Pimeloyl-ACP is converted to biotin through the final four steps in the biotin bicyclic ring assembly, which are conserved among biotin-producing organisms. In B. subtilis, biotin is derived from pimeloyl-ACP formed by oxidative cleavage of long-chain acyl-ACPs. Some bacteria synthesize biotin from pimeloyl-CoA derived from pimelate. Biotin is covalently attached to biotin-dependent carboxylase by biotin protein ligase, also known as holocarboxylase synthase in mammals, to form an active holocarboxylase. After degradation of the biotinylated carboxylase into biocytin, it is further degraded by biotinidase to release free biotin, which is recycled in holocarboxylase synthesis. Biotin is catabolized by beta-oxidation of the valeric acid side chain or oxidation of sulfur in the heterocyclic ring.

## Biotin biosynthesis, pimeloyl-ACP/CoA => biotin (module M00123, complete in this genome)
(1) Pimeloyl-[acyl-carrier protein] => 8-Amino-7-oxononanoate. Pimeloyl-[acyl-carrier protein] + L-Alanine <=> 8-Amino-7-oxononanoate + Acyl-carrier protein + CO2 (R10124, EC 2.3.1.47). Catalysed by 8-amino-7-oxononanoate synthase: CNA02260.
(2) New starting compound: Pimeloyl-CoA => 8-Amino-7-oxononanoate. Pimeloyl-CoA + L-Alanine <=> 8-Amino-7-oxononanoate + CoA + CO2 (R03210, EC 2.3.1.47). Catalysed by 8-amino-7-oxononanoate synthase: CNA02260.
(3) 8-Amino-7-oxononanoate => 7,8-Diaminononanoate. S-Adenosyl-L-methionine + 8-Amino-7-oxononanoate <=> S-Adenosyl-4-methylthio-2-oxobutanoate + 7,8-Diaminononanoate (R03231, EC 2.6.1.62). Catalysed by bifunctional dethiobiotin synthetase / spermidine---8-amino-7-oxononanoate transaminase: CNB00630.
(4) 7,8-Diaminononanoate => Dethiobiotin. ATP + 7,8-Diaminononanoate + CO2 <=> ADP + Orthophosphate + Dethiobiotin (R03182, EC 6.3.3.3). Catalysed by bifunctional dethiobiotin synthetase / spermidine---8-amino-7-oxononanoate transaminase: CNB00630.
(5) Dethiobiotin => Biotin. Dethiobiotin + Sulfur donor + 2 S-Adenosyl-L-methionine + 2 e- + 2 H+ <=> Biotin + 2 L-Methionine + 2 5'-Deoxyadenosine (R01078, EC 2.8.1.6). Catalysed by biotin synthase: CNF03970.

## Further reactions
  8-Amino-7-(carboxyamino)nonanoate => Dethiobiotin. 8-Amino-7-(carboxyamino)nonanoate + ATP <=> Dethiobiotin + ADP + Orthophosphate (R12934, EC 6.3.3.3). Catalysed by bifunctional dethiobiotin synthetase / spermidine---8-amino-7-oxononanoate transaminase: CNB00630.
  8-Amino-7-oxononanoate => 7,8-Diaminononanoate. Spermidine + 8-Amino-7-oxononanoate <=> N-(3-Aminopropyl)-4-aminobutanal + 7,8-Diaminononanoate (R13517, EC 2.6.1.127). Catalysed by bifunctional dethiobiotin synthetase / spermidine---8-amino-7-oxononanoate transaminase: CNB00630.
  Biotin => Biotinyl-5'-AMP. ATP + Biotin <=> Diphosphate + Biotinyl-5'-AMP (R01074, EC 6.3.4.10, 6.3.4.11, 6.3.4.15, 6.3.4.9). Catalysed by biotin---protein ligase: CNC00800.
  Biotinyl-5'-AMP => Holo-[carboxylase]. Biotinyl-5'-AMP + Apo-[carboxylase] <=> AMP + Holo-[carboxylase] (R05145, EC 6.3.4.10, 6.3.4.11, 6.3.4.15, 6.3.4.9). Catalysed by biotin---protein ligase: CNC00800.

## Modules complete in this genome
  Biotin biosynthesis, pimeloyl-ACP/CoA => biotin (M00123)
